Regulon: Sevir.9G326300 targets (part 3 of 3)
Species: Setaria viridis
Database: PlantRegMap
Method: promoter scan with the factor's binding motif, no further support

Genes with the motif in their promoter, continued:
Sevir.5G055200, Sevir.8G081200, Sevir.9G021200, Sevir.4G144300, Sevir.6G174900, Sevir.2G082900, Sevir.7G077300, Sevir.7G053400, Sevir.9G447200, Sevir.7G292100, Sevir.6G222500, Sevir.1G154200, Sevir.4G021700, Sevir.7G292200, Sevir.1G318400, Sevir.3G143100, Sevir.1G140100, Sevir.7G257700, Sevir.4G281900, Sevir.2G452100, Sevir.8G036400, Sevir.2G387200, Sevir.3G176200, Sevir.4G069100, Sevir.5G108800,
Sevir.3G155400, Sevir.4G231800, Sevir.8G062500, Sevir.5G425400, Sevir.6G228400, Sevir.3G401600, Sevir.6G019700, Sevir.8G255100, Sevir.8G143800, Sevir.7G115000, Sevir.3G072200, Sevir.3G198100, Sevir.8G227000, Sevir.9G315700, Sevir.8G174400, Sevir.8G201200, Sevir.2G294900, Sevir.3G057100, Sevir.1G211500, Sevir.5G451300, Sevir.9G205200, Sevir.7G072400, Sevir.4G103800, Sevir.6G239600, Sevir.2G162900,
Sevir.8G220100, Sevir.6G165800, Sevir.9G097100, Sevir.6G207500, Sevir.3G399600, Sevir.7G142800, Sevir.4G174500, Sevir.9G323800, Sevir.4G245900, Sevir.7G201200, Sevir.1G201600, Sevir.1G096400, Sevir.5G108200, Sevir.5G111700, Sevir.4G067600, Sevir.8G130300, Sevir.1G292700, Sevir.9G118700, Sevir.1G052800, Sevir.7G328700, Sevir.6G238900, Sevir.8G067500, Sevir.9G258100, Sevir.2G088700, Sevir.8G013000,
Sevir.3G026700, Sevir.1G272800, Sevir.4G070000, Sevir.6G260500, Sevir.8G056700, Sevir.5G163900, Sevir.1G177000, Sevir.7G190000, Sevir.2G419400, Sevir.3G415600, Sevir.9G035000, Sevir.5G137800, Sevir.9G056100, Sevir.1G182700, Sevir.5G124100, Sevir.9G338500, Sevir.1G313000, Sevir.9G244800, Sevir.9G093700, Sevir.7G258600, Sevir.9G387700, Sevir.4G078700, Sevir.3G131600, Sevir.6G187200, Sevir.9G325500,
Sevir.5G200300, Sevir.6G176300, Sevir.8G121900, Sevir.9G251400, Sevir.5G280300, Sevir.2G294200, Sevir.7G298300, Sevir.1G142800, Sevir.7G335900, Sevir.5G328600, Sevir.9G388100, Sevir.1G211600, Sevir.9G214200, Sevir.9G370400, Sevir.7G335300, Sevir.1G292100, Sevir.1G052700, Sevir.8G259800, Sevir.4G194800, Sevir.1G052500, Sevir.1G093800, Sevir.8G060800, Sevir.4G000400, Sevir.6G102000, Sevir.4G038600,
Sevir.1G009300, Sevir.8G255900, Sevir.7G023600, Sevir.4G073200, Sevir.6G202800, Sevir.9G369400, Sevir.8G168800, Sevir.7G144200, Sevir.3G046300, Sevir.6G019200, Sevir.5G158600, Sevir.3G268500, Sevir.7G016000, Sevir.7G206100, Sevir.1G107300, Sevir.9G578900, Sevir.8G023600, Sevir.3G385400, Sevir.4G285200, Sevir.7G225100, Sevir.6G157000, Sevir.4G276700, Sevir.5G293700, Sevir.7G049300, Sevir.4G111100,
Sevir.1G058700, Sevir.2G018800, Sevir.3G008000, Sevir.2G438000, Sevir.2G170300, Sevir.8G190600, Sevir.5G261900, Sevir.7G262200, Sevir.4G090600, Sevir.9G535500, Sevir.5G255800, Sevir.9G582700, Sevir.4G206200, Sevir.5G098200, Sevir.9G019900, Sevir.8G151200, Sevir.4G180800, Sevir.1G307900, Sevir.1G367600, Sevir.3G259800, Sevir.8G174700, Sevir.6G168000, Sevir.1G069400, Sevir.9G229600, Sevir.9G306300,
Sevir.6G194300, Sevir.8G256700, Sevir.8G049700, Sevir.2G416400, Sevir.2G272200, Sevir.3G348700, Sevir.3G151000, Sevir.2G227800, Sevir.3G426100, Sevir.1G141200, Sevir.3G398000, Sevir.2G067600, Sevir.3G284800, Sevir.8G204700, Sevir.2G164700, Sevir.6G248800, Sevir.4G208800, Sevir.9G002600, Sevir.8G215300, Sevir.2G325800, Sevir.7G284700, Sevir.5G102000, Sevir.2G260100, Sevir.1G249400, Sevir.6G203000,
Sevir.2G389800, Sevir.7G002900, Sevir.5G246600, Sevir.9G529000, Sevir.2G049600, Sevir.3G219600, Sevir.9G115700, Sevir.2G312000, Sevir.2G072300, Sevir.9G182200, Sevir.4G104500, Sevir.7G294600, Sevir.1G222100, Sevir.1G378500, Sevir.2G091300, Sevir.5G059300, Sevir.7G214700, Sevir.6G153300, Sevir.9G185900, Sevir.7G214300, Sevir.1G155700, Sevir.9G025100, Sevir.9G306400, Sevir.5G279500, Sevir.9G115500,
Sevir.9G449600, Sevir.8G018300, Sevir.6G203400, Sevir.2G367000, Sevir.7G182800, Sevir.1G089200, Sevir.5G249000, Sevir.9G561900, Sevir.6G021600, Sevir.2G218800, Sevir.4G289400, Sevir.5G051400, Sevir.9G323000, Sevir.7G254400, Sevir.7G187100, Sevir.9G011600, Sevir.4G137500, Sevir.6G208100, Sevir.5G218600, Sevir.5G315900, Sevir.7G223800, Sevir.4G081900, Sevir.7G190900, Sevir.1G061300, Sevir.8G155800,
Sevir.5G236000, Sevir.9G487300, Sevir.5G285700, Sevir.3G074000, Sevir.3G023700, Sevir.5G208400, Sevir.4G176000, Sevir.9G404400, Sevir.2G423900, Sevir.1G280000, Sevir.1G374600, Sevir.9G380400, Sevir.8G249000, Sevir.1G259500, Sevir.9G210400, Sevir.5G279600, Sevir.1G241900, Sevir.5G465300, Sevir.7G243900, Sevir.9G526500, Sevir.1G041100, Sevir.7G164200, Sevir.7G139300, Sevir.1G002600, Sevir.9G309500,
Sevir.4G091600, Sevir.3G365900, Sevir.3G008800, Sevir.9G046000, Sevir.9G411600, Sevir.8G137400, Sevir.9G314600, Sevir.6G032400, Sevir.9G380200, Sevir.2G321900, Sevir.2G174000, Sevir.2G162200, Sevir.2G111500, Sevir.8G017100, Sevir.2G455800, Sevir.7G086700, Sevir.5G183400, Sevir.1G011000, Sevir.3G193900, Sevir.3G008100, Sevir.4G183500, Sevir.9G277800, Sevir.7G234600, Sevir.9G492500, Sevir.3G158500,
Sevir.3G126300, Sevir.8G008200, Sevir.2G068700, Sevir.9G062800, Sevir.3G135100, Sevir.4G222800, Sevir.2G038400, Sevir.6G232500, Sevir.2G145700, Sevir.5G235800, Sevir.4G280200, Sevir.2G261100, Sevir.3G126400, Sevir.7G277400, Sevir.3G044300, Sevir.4G095200, Sevir.5G445100, Sevir.J014000, Sevir.1G117900, Sevir.3G133700, Sevir.5G076100, Sevir.6G077500, Sevir.2G345600, Sevir.3G058500, Sevir.2G085700,
Sevir.2G076800, Sevir.1G109100, Sevir.4G232300, Sevir.1G152000, Sevir.6G210200, Sevir.5G092000, Sevir.6G118300, Sevir.3G252200, Sevir.8G026300, Sevir.7G118400, Sevir.7G017500, Sevir.5G202000, Sevir.7G242000, Sevir.1G062200, Sevir.3G024500, Sevir.7G051700, Sevir.9G003900, Sevir.3G270400, Sevir.8G052000, Sevir.5G224900, Sevir.9G461700, Sevir.6G163800, Sevir.9G155300, Sevir.6G200400, Sevir.5G364600,
Sevir.5G188000, Sevir.6G048700, Sevir.9G167800, Sevir.2G170800, Sevir.8G028400, Sevir.2G289700, Sevir.2G179100, Sevir.9G168900, Sevir.9G331100, Sevir.1G038500, Sevir.4G074400, Sevir.9G036800, Sevir.3G096200, Sevir.5G013300, Sevir.8G051500, Sevir.3G153700, Sevir.9G345500, Sevir.6G051500, Sevir.7G049000, Sevir.5G100200, Sevir.5G107600, Sevir.9G368300, Sevir.6G051300, Sevir.7G214900, Sevir.9G485800,
Sevir.1G071500, Sevir.3G127600, Sevir.2G084800, Sevir.3G049300, Sevir.6G255000, Sevir.4G015600, Sevir.8G019400, Sevir.2G185200, Sevir.9G373400, Sevir.2G033300, Sevir.7G222600, Sevir.4G285100, Sevir.5G135700, Sevir.3G427200, Sevir.9G106500, Sevir.4G021000, Sevir.8G118600, Sevir.5G469600, Sevir.2G266700, Sevir.9G507100, Sevir.1G216200, Sevir.7G069900, Sevir.6G193700, Sevir.1G089800, Sevir.9G136600,
Sevir.2G364300, Sevir.5G331000, Sevir.3G010600, Sevir.1G185100, Sevir.3G068400, Sevir.8G232100, Sevir.8G075500, Sevir.3G122500, Sevir.1G300100, Sevir.5G173000, Sevir.4G241900, Sevir.7G065400, Sevir.8G045600, Sevir.3G033100, Sevir.2G096200, Sevir.2G057500, Sevir.4G131900, Sevir.7G300700, Sevir.2G404800, Sevir.4G081700, Sevir.1G150600, Sevir.7G004100, Sevir.5G318800, Sevir.9G128200, Sevir.7G327600,
Sevir.2G097100, Sevir.2G098000, Sevir.7G134000, Sevir.3G251500, Sevir.7G035600, Sevir.9G182800, Sevir.2G283400, Sevir.2G396500, Sevir.J007800, Sevir.6G076700, Sevir.5G442000, Sevir.7G103900, Sevir.4G191200, Sevir.3G109600, Sevir.1G222500, Sevir.6G207100, Sevir.7G150400, Sevir.9G437800, Sevir.2G045300, Sevir.2G448600, Sevir.5G252600, Sevir.9G097000, Sevir.2G088400, Sevir.4G105300, Sevir.4G223600,
Sevir.4G184700, Sevir.3G350600, Sevir.7G290600, Sevir.2G409400, Sevir.6G069100, Sevir.9G270400, Sevir.1G013900, Sevir.1G297600, Sevir.9G267500, Sevir.2G012900, Sevir.2G415000, Sevir.3G166800, Sevir.3G027400, Sevir.3G034400, Sevir.2G431100, Sevir.7G026000, Sevir.9G006200, Sevir.4G126000, Sevir.9G509300, Sevir.8G069100, Sevir.8G138100, Sevir.9G559300, Sevir.9G106800, Sevir.9G354700, Sevir.6G245800,
Sevir.9G449500, Sevir.9G195700, Sevir.4G165300, Sevir.6G029900, Sevir.3G041300, Sevir.3G322200, Sevir.4G052100, Sevir.9G301800, Sevir.8G248700, Sevir.4G023300, Sevir.6G154200, Sevir.8G167200, Sevir.1G188500, Sevir.7G196100, Sevir.3G277800, Sevir.7G094700, Sevir.9G181900, Sevir.9G454300, Sevir.3G358500, Sevir.3G346100, Sevir.4G015400, Sevir.9G393800, Sevir.2G443500, Sevir.2G205000, Sevir.1G377300,
Sevir.8G140900, Sevir.8G174100, Sevir.3G131700, Sevir.6G257100, Sevir.7G315100, Sevir.5G436900, Sevir.6G249000, Sevir.1G120000, Sevir.4G279700, Sevir.6G098400, Sevir.5G274300, Sevir.4G265800, Sevir.2G230400, Sevir.3G103800, Sevir.2G066000, Sevir.9G479700, Sevir.1G109600, Sevir.9G088300, Sevir.2G016500, Sevir.2G109400, Sevir.6G195500, Sevir.4G043400, Sevir.5G433200, Sevir.J006000, Sevir.7G295500,
Sevir.8G204400, Sevir.8G002900, Sevir.3G392700, Sevir.1G350200, Sevir.9G093500, Sevir.2G354300, Sevir.3G408200, Sevir.7G214400, Sevir.9G372500, Sevir.6G203100, Sevir.7G069500, Sevir.9G142800, Sevir.9G148300, Sevir.4G193400, Sevir.7G175600, Sevir.7G091100, Sevir.9G052900, Sevir.3G256800, Sevir.6G018800, Sevir.6G162100, Sevir.1G083700, Sevir.7G114300, Sevir.9G356500, Sevir.4G300600, Sevir.8G176300,
Sevir.2G341800, Sevir.9G574100, Sevir.7G096400, Sevir.2G161800, Sevir.4G201700, Sevir.5G363200, Sevir.2G040600, Sevir.9G212200, Sevir.2G283500, Sevir.9G251700, Sevir.4G003300, Sevir.2G004400, Sevir.4G061200, Sevir.5G142600, Sevir.8G004300, Sevir.6G052300, Sevir.3G367400, Sevir.2G313500, Sevir.6G179500, Sevir.3G409300, Sevir.4G263100, Sevir.6G240600, Sevir.2G366500, Sevir.4G221100, Sevir.7G306300,
Sevir.3G026300, Sevir.5G453600, Sevir.9G397400, Sevir.3G060000, Sevir.8G205400, Sevir.5G123700, Sevir.4G287700, Sevir.6G018700, Sevir.4G219500, Sevir.4G088500, Sevir.3G334800, Sevir.5G442600, Sevir.6G014000, Sevir.3G399300, Sevir.7G060300, Sevir.4G094800, Sevir.7G052400, Sevir.2G022400, Sevir.7G202300, Sevir.4G200100, Sevir.3G187100, Sevir.4G219300, Sevir.J007500, Sevir.2G035900, Sevir.7G112000,
Sevir.2G368400, Sevir.6G124300, Sevir.2G110300, Sevir.3G031200, Sevir.7G050500, Sevir.2G431000, Sevir.4G045400, Sevir.8G201500, Sevir.1G230700, Sevir.5G035800, Sevir.3G173200, Sevir.5G000800, Sevir.9G266400, Sevir.2G101900, Sevir.3G071500, Sevir.3G128100, Sevir.9G296200, Sevir.5G277900, Sevir.5G202900, Sevir.1G223500, Sevir.3G286600, Sevir.9G343700, Sevir.1G043100, Sevir.3G255700, Sevir.1G211400,
Sevir.3G087300, Sevir.7G215500, Sevir.3G012300, Sevir.2G401700, Sevir.4G225800, Sevir.5G094400, Sevir.9G363200, Sevir.1G144300, Sevir.2G385300, Sevir.7G284000, Sevir.9G523600, Sevir.5G365500, Sevir.4G234500, Sevir.7G002000, Sevir.9G527600, Sevir.1G118800, Sevir.1G076100, Sevir.7G296200, Sevir.5G270100, Sevir.3G311200, Sevir.9G304500, Sevir.1G291300, Sevir.8G061200, Sevir.2G440600, Sevir.9G548800,
Sevir.5G208800, Sevir.4G221500, Sevir.3G144700, Sevir.9G290800, Sevir.3G103100, Sevir.5G148900, Sevir.1G059200, Sevir.9G342700, Sevir.4G152500, Sevir.3G274200, Sevir.4G130100, Sevir.7G210600, Sevir.6G227100, Sevir.5G154600, Sevir.6G136000, Sevir.3G024900, Sevir.7G131800, Sevir.3G217500, Sevir.2G305700, Sevir.7G013400, Sevir.9G276500, Sevir.5G266100, Sevir.7G325400, Sevir.1G276500, Sevir.6G030300,
Sevir.3G051200, Sevir.4G005200, Sevir.4G021500, Sevir.4G073000, Sevir.1G073700, Sevir.4G064900, Sevir.4G031600, Sevir.9G053300, Sevir.2G197600, Sevir.7G026200, Sevir.9G455800, Sevir.2G284200, Sevir.7G302400, Sevir.9G363900, Sevir.2G449800, Sevir.7G325100, Sevir.4G032700, Sevir.5G083200, Sevir.1G200300, Sevir.2G380800, Sevir.2G023500, Sevir.9G399600, Sevir.9G060600, Sevir.3G084100, Sevir.5G258000,
Sevir.2G279500, Sevir.9G580000, Sevir.3G399900, Sevir.6G241400, Sevir.J011200, Sevir.7G027100, Sevir.4G069400, Sevir.9G547900, Sevir.2G402600, Sevir.7G065000, Sevir.9G566300, Sevir.1G007100, Sevir.4G038500, Sevir.6G051400, Sevir.8G248600, Sevir.9G337500, Sevir.2G259400, Sevir.9G162300, Sevir.7G006000, Sevir.5G053000, Sevir.2G448100, Sevir.8G086800, Sevir.9G389700, Sevir.8G024900, Sevir.7G241300,
Sevir.1G079700, Sevir.6G205900, Sevir.9G256100, Sevir.9G006000, Sevir.2G040500, Sevir.6G018400, Sevir.7G002500, Sevir.1G009800, Sevir.2G055700, Sevir.5G248100, Sevir.7G164000, Sevir.2G188200, Sevir.6G055200, Sevir.3G015100, Sevir.4G098100, Sevir.9G502700, Sevir.7G035400, Sevir.3G073200, Sevir.2G275000, Sevir.4G132000, Sevir.3G170400, Sevir.7G221300, Sevir.8G189300, Sevir.4G044800, Sevir.3G378900,
Sevir.3G036100, Sevir.7G186100, Sevir.2G272100, Sevir.2G259600, Sevir.3G275800, Sevir.J005700, Sevir.2G310500, Sevir.1G330400, Sevir.5G435400, Sevir.9G406000, Sevir.9G048000, Sevir.8G126000, Sevir.7G071100, Sevir.2G028400, Sevir.2G208800, Sevir.5G255900, Sevir.9G136700, Sevir.4G170200, Sevir.7G316300, Sevir.3G384000, Sevir.2G228800, Sevir.7G070800, Sevir.7G157600, Sevir.9G461500, Sevir.9G372600,
Sevir.5G173900, Sevir.9G058800, Sevir.9G356900, Sevir.3G325800, Sevir.2G367100, Sevir.8G214500, Sevir.9G111600, Sevir.9G508300, Sevir.2G420300, Sevir.8G128500, Sevir.2G051700, Sevir.2G256700, Sevir.6G201000, Sevir.5G383300, Sevir.8G174000, Sevir.4G045000, Sevir.4G170300, Sevir.7G076000, Sevir.3G119700, Sevir.2G215900, Sevir.7G093000, Sevir.7G269000, Sevir.6G173900, Sevir.5G236400, Sevir.5G027700,
Sevir.4G037600, Sevir.1G219200, Sevir.9G502500, Sevir.2G144300, Sevir.3G290100, Sevir.7G059700, Sevir.5G468300, Sevir.3G348600, Sevir.1G084700, Sevir.9G060100, Sevir.9G158700, Sevir.5G451800, Sevir.6G184700, Sevir.7G070400, Sevir.9G282100, Sevir.7G071900, Sevir.7G250800, Sevir.2G380900, Sevir.6G212000, Sevir.6G073900, Sevir.4G294400, Sevir.5G081800, Sevir.3G121800, Sevir.8G185300, Sevir.6G145800,
Sevir.2G414500, Sevir.5G009700, Sevir.3G106100, Sevir.5G129000, Sevir.6G152800, Sevir.6G130000, Sevir.5G047300, Sevir.9G174600, Sevir.1G282900, Sevir.5G354300, Sevir.1G156000, Sevir.3G214200, Sevir.9G327200, Sevir.J002500, Sevir.1G160500, Sevir.2G156300, Sevir.3G387600, Sevir.9G273300, Sevir.3G080000, Sevir.6G080200, Sevir.5G476300, Sevir.3G407200, Sevir.9G013600, Sevir.5G073200, Sevir.9G072400,
Sevir.9G103000, Sevir.2G009600, Sevir.6G155000, Sevir.1G230600, Sevir.1G218300, Sevir.5G408000, Sevir.6G146400, Sevir.5G286100, Sevir.3G106800, Sevir.9G316800, Sevir.5G024700, Sevir.8G113600, Sevir.5G370600, Sevir.5G384500, Sevir.6G077400, Sevir.4G269700, Sevir.7G315900, Sevir.8G212600, Sevir.3G224800, Sevir.8G030400, Sevir.1G194900, Sevir.3G247900, Sevir.9G138800, Sevir.2G254500, Sevir.9G279100,
Sevir.1G343700, Sevir.1G064900, Sevir.5G475200, Sevir.1G034800, Sevir.8G256100, Sevir.9G012600, Sevir.9G025900, Sevir.4G135700, Sevir.9G049700, Sevir.3G388600, Sevir.2G407900, Sevir.4G288900, Sevir.6G153400, Sevir.9G125600, Sevir.3G295900, Sevir.7G303300, Sevir.7G181700, Sevir.9G023700, Sevir.9G378300, Sevir.6G089500, Sevir.5G013100, Sevir.2G421000, Sevir.9G256300, Sevir.1G313700, Sevir.4G086500,
Sevir.3G114600, Sevir.5G042500, Sevir.3G276800, Sevir.5G443400, Sevir.9G518900, Sevir.3G173900, Sevir.1G326600, Sevir.6G195300, Sevir.1G195900, Sevir.8G113500, Sevir.9G051100, Sevir.9G312000, Sevir.2G328800, Sevir.4G270800, Sevir.2G356100, Sevir.3G219200, Sevir.6G077000, Sevir.4G141600, Sevir.3G329200, Sevir.3G036900, Sevir.6G022400, Sevir.6G246100, Sevir.2G020700, Sevir.6G186100, Sevir.9G484700,
Sevir.5G215300, Sevir.6G212600, Sevir.2G410900, Sevir.5G004000, Sevir.2G360100, Sevir.2G138800, Sevir.5G173600, Sevir.8G136100, Sevir.9G405500, Sevir.3G317500, Sevir.3G110100, Sevir.5G102200, Sevir.2G099400, Sevir.8G197200, Sevir.9G487700, Sevir.7G016600, Sevir.6G193600, Sevir.1G223300, Sevir.6G143900, Sevir.3G400700, Sevir.7G332000, Sevir.7G218800, Sevir.6G237100, Sevir.5G437300, Sevir.4G062800,
Sevir.5G347600, Sevir.2G047200, Sevir.1G112800, Sevir.2G102900, Sevir.2G302900, Sevir.9G007800, Sevir.1G304100, Sevir.3G041200, Sevir.7G249500, Sevir.2G121200, Sevir.9G088900, Sevir.7G119900, Sevir.2G157600, Sevir.3G193000, Sevir.7G010200, Sevir.9G320300, Sevir.4G009200, Sevir.3G087700, Sevir.4G137100, Sevir.9G239200, Sevir.1G172600, Sevir.2G187800, Sevir.9G087600, Sevir.5G471400, Sevir.3G347300,
Sevir.4G228100, Sevir.2G430500, Sevir.2G162300, Sevir.2G136500, Sevir.9G376400, Sevir.4G196000, Sevir.3G060700, Sevir.5G328200, Sevir.5G231300, Sevir.3G404600, Sevir.2G005900, Sevir.6G006300, Sevir.5G471100, Sevir.8G122100, Sevir.9G066700, Sevir.1G352100, Sevir.2G088500, Sevir.1G169100, Sevir.7G063300, Sevir.2G133500, Sevir.2G070300, Sevir.5G357600, Sevir.6G064400, Sevir.9G317200, Sevir.9G187200,
Sevir.7G289500, Sevir.8G256600, Sevir.4G245400, Sevir.1G248800, Sevir.6G233400, Sevir.8G144300, Sevir.2G321600, Sevir.2G043200, Sevir.1G088000, Sevir.5G333800, Sevir.9G244300, Sevir.4G045100, Sevir.5G297700, Sevir.7G015400, Sevir.7G076900, Sevir.8G199300, Sevir.3G314400, Sevir.9G519100, Sevir.7G149800, Sevir.4G245200, Sevir.4G063100, Sevir.9G163600, Sevir.2G004800, Sevir.7G329600, Sevir.4G227300,
Sevir.3G422100, Sevir.8G004200, Sevir.2G219300, Sevir.3G005900, Sevir.4G218600, Sevir.2G049900, Sevir.8G085100, Sevir.9G360600, Sevir.1G278700, Sevir.4G021900, Sevir.3G413000, Sevir.2G336200, Sevir.3G399000, Sevir.5G217600, Sevir.9G165700, Sevir.7G207600, Sevir.2G129600, Sevir.9G347900, Sevir.9G024300, Sevir.9G555500, Sevir.9G566000, Sevir.7G143200, Sevir.2G161600, Sevir.5G044300, Sevir.5G332300,
Sevir.9G141200, Sevir.2G355600, Sevir.1G269700, Sevir.9G449700, Sevir.1G129100, Sevir.6G081100, Sevir.5G397700, Sevir.8G257000, Sevir.9G430800, Sevir.1G010300, Sevir.2G169500, Sevir.4G157200, Sevir.6G228500, Sevir.8G044400, Sevir.9G524400, Sevir.3G095900, Sevir.3G412900, Sevir.9G264900, Sevir.5G094900, Sevir.5G424900, Sevir.8G076200, Sevir.7G310700, Sevir.9G220000, Sevir.2G289100, Sevir.8G072600,
Sevir.4G283700, Sevir.3G226400, Sevir.1G273700, Sevir.3G328200, Sevir.7G000500, Sevir.4G134100, Sevir.1G246700, Sevir.2G440200, Sevir.6G191700, Sevir.9G575900, Sevir.6G033100, Sevir.8G148100, Sevir.8G107700, Sevir.3G377700, Sevir.4G050100, Sevir.4G003800, Sevir.6G126200, Sevir.8G054300, Sevir.9G260500, Sevir.1G376700, Sevir.5G458900, Sevir.1G208500, Sevir.2G136000, Sevir.4G087500, Sevir.7G083000,
Sevir.5G377700, Sevir.4G261200, Sevir.2G005300, Sevir.2G376400, Sevir.5G423300, Sevir.9G056500, Sevir.3G216200, Sevir.3G336500, Sevir.9G499100, Sevir.1G238600, Sevir.2G441300, Sevir.4G016500, Sevir.2G125300, Sevir.6G076800, Sevir.6G123100, Sevir.2G072500, Sevir.4G134000, Sevir.9G022500, Sevir.2G259100, Sevir.3G019100, Sevir.8G146600, Sevir.6G001400, Sevir.4G219400, Sevir.9G182400, Sevir.9G133200,
Sevir.1G370200, Sevir.2G060500, Sevir.7G228300, Sevir.1G135800, Sevir.2G282400, Sevir.5G024900, Sevir.7G077400, Sevir.6G237300, Sevir.3G068500, Sevir.9G217500, Sevir.5G308400, Sevir.1G345400, Sevir.4G170000, Sevir.9G090000, Sevir.7G321200, Sevir.5G327400, Sevir.7G271100, Sevir.5G107700, Sevir.7G298600, Sevir.1G066600, Sevir.8G023000, Sevir.2G053600, Sevir.4G099700, Sevir.7G323400, Sevir.8G037100,
Sevir.8G067600, Sevir.8G018500, Sevir.2G014700, Sevir.2G319100, Sevir.9G424700, Sevir.2G415200, Sevir.6G018200, Sevir.9G531700, Sevir.1G233200, Sevir.8G025500, Sevir.3G384100, Sevir.6G221000, Sevir.6G200100, Sevir.2G452000, Sevir.7G117000, Sevir.2G306700, Sevir.1G027800, Sevir.2G313800, Sevir.9G203400, Sevir.2G099600, Sevir.5G171300, Sevir.5G112500, Sevir.2G451900, Sevir.5G096600, Sevir.4G090300,
Sevir.3G284900, Sevir.7G101300, Sevir.7G207200, Sevir.2G230900, Sevir.9G269900, Sevir.3G061000, Sevir.7G114400, Sevir.3G271300, Sevir.9G191500, Sevir.9G039100, Sevir.7G113900, Sevir.1G045800, Sevir.3G426400, Sevir.4G118300, Sevir.8G178700, Sevir.7G217200, Sevir.5G028100, Sevir.9G144000, Sevir.1G258700, Sevir.9G528800, Sevir.5G459900, Sevir.6G055500, Sevir.1G289800, Sevir.8G147600, Sevir.2G311100,
Sevir.9G460200, Sevir.1G253200, Sevir.7G109700, Sevir.9G545900, Sevir.4G271000, Sevir.3G337200, Sevir.7G153600, Sevir.1G134000, Sevir.7G322700, Sevir.2G077000, Sevir.4G298100, Sevir.7G119600, Sevir.2G110900, Sevir.1G351300, Sevir.1G008600, Sevir.9G042500, Sevir.5G321200, Sevir.2G126300, Sevir.7G006200, Sevir.9G583800, Sevir.2G337900, Sevir.9G238700, Sevir.9G490500, Sevir.9G120800, Sevir.4G296100,
Sevir.2G409000, Sevir.3G207300, Sevir.9G404100, Sevir.2G074700, Sevir.1G072000, Sevir.5G102300, Sevir.7G288100, Sevir.4G022200, Sevir.6G222800, Sevir.4G191700, Sevir.5G409900, Sevir.6G222000, Sevir.2G009500, Sevir.2G268700, Sevir.5G199800, Sevir.8G176500, Sevir.9G050100, Sevir.5G002200, Sevir.5G387400, Sevir.9G359500, Sevir.2G288000, Sevir.9G111400, Sevir.9G099500, Sevir.9G438200, Sevir.9G210100,
Sevir.8G219200, Sevir.9G069400, Sevir.8G192900, Sevir.4G214600, Sevir.7G196500, Sevir.2G251800, Sevir.2G073200, Sevir.9G121100, Sevir.2G373200, Sevir.9G578800, Sevir.2G355300, Sevir.2G310700, Sevir.2G090200, Sevir.4G249900, Sevir.1G362400, Sevir.5G113400, Sevir.1G342500, Sevir.9G130700, Sevir.4G269600, Sevir.7G121100, Sevir.6G100300, Sevir.6G016900, Sevir.4G056900, Sevir.6G243500, Sevir.5G294900,
Sevir.5G220200, Sevir.9G122500, Sevir.1G339800, Sevir.2G021000, Sevir.3G279000, Sevir.6G186000, Sevir.2G456200, Sevir.6G142400, Sevir.5G042400, Sevir.9G210700, Sevir.7G112300, Sevir.9G531800, Sevir.5G029600, Sevir.4G173100, Sevir.4G201300, Sevir.5G189500, Sevir.9G360400, Sevir.7G083100, Sevir.5G476400, Sevir.2G067100, Sevir.3G402800, Sevir.9G317300, Sevir.3G242800, Sevir.9G347000, Sevir.2G375300,
Sevir.9G308700, Sevir.6G033300, Sevir.4G261300, Sevir.4G295000, Sevir.1G327600, Sevir.7G041300, Sevir.3G041500, Sevir.2G076900, Sevir.5G338900, Sevir.5G385700, Sevir.9G037300, Sevir.3G219100, Sevir.1G294100, Sevir.3G312600, Sevir.7G301400, Sevir.6G016100, Sevir.4G026800, Sevir.7G162900, Sevir.4G229700, Sevir.7G166000, Sevir.9G158400, Sevir.1G095600, Sevir.5G418900, Sevir.1G209300, Sevir.9G168400,
Sevir.6G160800, Sevir.1G067100, Sevir.4G176300, Sevir.4G258200, Sevir.8G235100, Sevir.8G029900, Sevir.5G337600, Sevir.6G057300, Sevir.6G098900, Sevir.9G191000, Sevir.9G416700, Sevir.1G093200, Sevir.9G542900, Sevir.5G299100, Sevir.7G003100, Sevir.3G040000, Sevir.9G237000, Sevir.9G281500, Sevir.5G359500, Sevir.9G127300, Sevir.6G108500, Sevir.8G005500, Sevir.8G253800, Sevir.9G270200, Sevir.7G165700,
Sevir.6G213000, Sevir.9G360100, Sevir.5G134900, Sevir.5G073100, Sevir.9G497800, Sevir.3G136100, Sevir.5G447100, Sevir.2G130800, Sevir.3G409400, Sevir.5G230600, Sevir.3G423200, Sevir.9G298000, Sevir.3G192300, Sevir.9G188500, Sevir.2G048600, Sevir.9G360500, Sevir.9G230800, Sevir.9G049600, Sevir.3G273100, Sevir.5G393000, Sevir.7G027400, Sevir.2G226400, Sevir.6G052400, Sevir.3G126500, Sevir.1G319300,
Sevir.1G078400, Sevir.8G122600, Sevir.7G064800, Sevir.J013200, Sevir.4G079700, Sevir.2G248000, Sevir.J015600, Sevir.8G247400, Sevir.7G013800, Sevir.9G187000, Sevir.5G222300, Sevir.9G399000, Sevir.5G051000, Sevir.7G037800, Sevir.3G079000, Sevir.3G254500, Sevir.3G129200, Sevir.5G187400, Sevir.9G257900, Sevir.9G367500, Sevir.9G096700, Sevir.8G176200, Sevir.8G130900, Sevir.7G053200, Sevir.5G035100,
Sevir.8G044100, Sevir.5G241600, Sevir.7G097800, Sevir.4G260700, Sevir.9G218200, Sevir.7G011400, Sevir.9G092600, Sevir.5G185200, Sevir.7G093600, Sevir.4G279800, Sevir.6G065200, Sevir.6G144800, Sevir.7G250900, Sevir.2G038700, Sevir.6G051800, Sevir.3G224300, Sevir.6G009000, Sevir.8G177300, Sevir.3G092800, Sevir.5G212400, Sevir.3G177500, Sevir.9G478000, Sevir.2G241700, Sevir.3G012700, Sevir.9G398900,
Sevir.3G057600, Sevir.8G086700, Sevir.6G035100, Sevir.9G244900, Sevir.9G173600, Sevir.3G127100, Sevir.7G066400, Sevir.4G062500, Sevir.4G113000, Sevir.8G233700, Sevir.8G262200, Sevir.1G080100, Sevir.2G042500, Sevir.5G219900, Sevir.1G224800, Sevir.3G196600, Sevir.6G243800, Sevir.1G176500, Sevir.9G493200, Sevir.8G178800, Sevir.4G064700, Sevir.1G153600, Sevir.5G059800, Sevir.4G247300, Sevir.6G213500,
Sevir.6G216700, Sevir.9G245800
